# Aldosterone synthesis and secretion - Capricornis sumatraensis (Sumatran serow)
KEGG pathway csum04925
Organism: Capricornis sumatraensis (Sumatran serow) (Eukaryotes > Animals > Mammals > Artiodactyla)
Genes are placed on KEGG's reference pathway by orthology. The organism may not use every step.
Class: Organismal Systems > Endocrine system

[Interactions and regulation (reference wiring, genes placed by orthology)]
  AGT activates AGTR1.
  AGTR1 activates GNAQ/GNA11.
  GNAQ/GNA11 activates PLCB2 group (PLCB2, PLCB3, PLCB1, PLCB4).
  PLCB2 group activates D-myo-Inositol 1,4,5-trisphosphate and Diacylglycerol.
  PLCB2 group indirectly inhibits KCNK3/KCNK9.
  D-myo-Inositol 1,4,5-trisphosphate activates ITPR1/ITPR2/ITPR3.
  Diacylglycerol activates PRKCA group (PRKCA, PRKCB, PRKCG, PRKCE).
  PRKCA group acts indirectly on PRKD3 group (PRKD3, PRKD1, PRKD2, 138094032 [PKD]) (phosphorylation).
  PRKD3 group activates the complex of ATF1 + CREB1 group (CREB1, ATF2, ATF4, CREB3L4, CREB3L2, CREB3, CREB3L3, CREB3L1, CREB5, ATF6B) by phosphorylation.
  CAMK1 group (CAMK1, CAMK1G, CAMK1D, CAMK2B, CAMK2D, CAMK2A, CAMK2G, CAMK4) activates the complex of ATF1 + CREB1 group by phosphorylation.
  NR4A2 induces expression of STAR.
  NR4A1 induces expression of STAR.
  CREB1 group induces expression of STAR.
  POMC is linked to MC2R (relation type not given).
  MC2R activates GNAS/138091473 [GNAS].
  GNAS/138091473 [GNAS] activates ADCY1 group (ADCY1, ADCY2, ADCY3, ADCY4, ADCY5, ADCY6, ADCY7, ADCY8, ADCY9).
  ADCY1 group activates 3',5'-Cyclic AMP.
  3',5'-Cyclic AMP activates PRKACB/PRKACA.
  PRKACB/PRKACA activates the complex of ATF1 + CREB1 group by phosphorylation.
  NPPA activates NPR1.
  NPR1 activates 3',5'-Cyclic GMP.
  3',5'-Cyclic GMP activates PDE2A.

[Genes]
  138073908: 3beta-hydroxy-Delta5-steroid dehydrogenase / steroid Delta-isomerase [K00070; EC 1.1.1.145, 5.3.3.1]
  CYP11A1 (138095450): cholesterol monooxygenase (side-chain-cleaving) [K00498; EC 1.14.15.6]
  CYP21A2 (138098097): steroid 21-monooxygenase [K00513; EC 1.14.14.16]
  ATP1A1 (138073115): sodium/potassium-transporting ATPase subunit alpha [K01539; EC 7.2.2.13]
  138074251: sodium/potassium-transporting ATPase subunit alpha [K01539; EC 7.2.2.13]
  138074429: sodium/potassium-transporting ATPase subunit alpha [K01539; EC 7.2.2.13]
  ATP1A3 (138096817): sodium/potassium-transporting ATPase subunit alpha [K01539; EC 7.2.2.13]
  ATP1B4 (138071456): sodium/potassium-transporting ATPase subunit beta [K01540]
  ATP1B3 (138083234): sodium/potassium-transporting ATPase subunit beta [K01540]
  ATP1B2 (138084234): sodium/potassium-transporting ATPase subunit beta [K01540]
  ATP1B1 (138090347): sodium/potassium-transporting ATPase subunit beta [K01540]
  PRKCA (138084383): classical protein kinase C alpha type [K02677; EC 2.7.11.13]
  AGTR1 (138073919): angiotensin II receptor type 1 [K04166]
  MC2R (138097710): melanocortin 2 receptor [K04200]
  PRKACB (138071678): protein kinase A [K04345; EC 2.7.11.11]
  PRKACA (138085928): protein kinase A [K04345; EC 2.7.11.11]
  ATF4 (138078201): cyclic AMP-dependent transcription factor ATF-4 [K04374]
  ATF2 (138077037): cyclic AMP-dependent transcription factor ATF-2 [K04450]
  NR4A1 (138079138): nuclear receptor subfamily 4 group A member 1 [K04465]
  CAMK2B (138080013): calcium/calmodulin-dependent protein kinase (CaM kinase) II [K04515; EC 2.7.11.17]
  CAMK2D (138082126): calcium/calmodulin-dependent protein kinase (CaM kinase) II [K04515; EC 2.7.11.17]
  CAMK2A (138086372): calcium/calmodulin-dependent protein kinase (CaM kinase) II [K04515; EC 2.7.11.17]
  CAMK2G (138087431): calcium/calmodulin-dependent protein kinase (CaM kinase) II [K04515; EC 2.7.11.17]
  GNAS (138091471): guanine nucleotide-binding protein G(s) subunit alpha [K04632]
  138091473: guanine nucleotide-binding protein G(s) subunit alpha [K04632]
  GNAQ (138080830): guanine nucleotide-binding protein G(q) subunit alpha [K04634]
  GNA11 (138086072): guanine nucleotide-binding protein subunit alpha-11 [K04635]
  CACNA1C (138078794): voltage-dependent calcium channel L type alpha-1C [K04850]
  CACNA1D (138087199): voltage-dependent calcium channel L type alpha-1D [K04851]
  CACNA1F (138071510): voltage-dependent calcium channel L type alpha-1F [K04853]
  CACNA1G (138084001): voltage-dependent calcium channel T type alpha-1G [K04854]
  CACNA1H (138075401): voltage-dependent calcium channel T type alpha-1H [K04855]
  CACNA1I (138078114): voltage-dependent calcium channel T type alpha-1I [K04856]
  CACNA1S (138090121): voltage-dependent calcium channel L type alpha-1S [K04857]
  KCNK3 (138090262): potassium channel subfamily K member 3 [K04914]
  KCNK9 (138088747): potassium channel subfamily K member 9 [K04919]
  ITPR1 (138086972): inositol 1,4,5-triphosphate receptor type 1 [K04958]
  ITPR2 (138077868): inositol 1,4,5-triphosphate receptor type 2 [K04959]
  ITPR3 (138069408): inositol 1,4,5-triphosphate receptor type 3 [K04960]
  KCNJ5 (138083460): potassium inwardly-rectifying channel subfamily J member 5 [K04999]
  POMC (138087055): proopiomelanocortin [K05228]
  ATP2B3 (138071238): P-type Ca2+ transporter type 2B [K05850; EC 7.2.2.10]
  ATP2B1 (138077786): P-type Ca2+ transporter type 2B [K05850; EC 7.2.2.10]
  ATP2B2 (138087237): P-type Ca2+ transporter type 2B [K05850; EC 7.2.2.10]
  ATP2B4 (138090686): P-type Ca2+ transporter type 2B [K05850; EC 7.2.2.10]
  138090711: P-type Ca2+ transporter type 2B [K05850; EC 7.2.2.10]
  PLCB2 (138074402): phosphatidylinositol phospholipase C, beta [K05858; EC 3.1.4.11]
  PLCB3 (138082666): phosphatidylinositol phospholipase C, beta [K05858; EC 3.1.4.11]
  PLCB1 (138091567): phosphatidylinositol phospholipase C, beta [K05858; EC 3.1.4.11]
  PLCB4 (138091774): phosphatidylinositol phospholipase C, beta [K05858; EC 3.1.4.11]
  CAMK4 (138086529): calcium/calmodulin-dependent protein kinase IV [K05869; EC 2.7.11.17]
  CREB1 (138076473): cyclic AMP-responsive element-binding protein 1 [K05870]
  PRKD3 (138086114): protein kinase D [K06070; EC 2.7.11.13]
  138094032: protein kinase D [K06070; EC 2.7.11.13]
  PRKD1 (138095107): protein kinase D [K06070; EC 2.7.11.13]
  PRKD2 (138096701): protein kinase D [K06070; EC 2.7.11.13]
  LIPE (138097011): hormone-sensitive lipase [K07188; EC 3.1.1.79]
  ADCY1 (138080288): adenylate cyclase 1 [K08041; EC 4.6.1.1]
  ADCY2 (138094475): adenylate cyclase 2 [K08042; EC 4.6.1.1]
  ADCY3 (138072909): adenylate cyclase 3 [K08043; EC 4.6.1.1]
  ADCY4 (138072361): adenylate cyclase 4 [K08044; EC 4.6.1.1]
  ADCY5 (138086099): adenylate cyclase 5 [K08045; EC 4.6.1.1]
  ADCY6 (138079008): adenylate cyclase 6 [K08046; EC 4.6.1.1]
  ADCY7 (138096291): adenylate cyclase 7 [K08047; EC 4.6.1.1]
  ADCY8 (138088430): adenylate cyclase 8 [K08048; EC 4.6.1.1]
  ADCY9 (138076827): adenylate cyclase 9 [K08049; EC 4.6.1.1]
  NR4A2 (138077152): nuclear receptor subfamily 4 group A member 2 [K08558]
  CAMK1 (138087870): calcium/calmodulin-dependent protein kinase I [K08794; EC 2.7.11.17]
  CAMK1G (138090649): calcium/calmodulin-dependent protein kinase I [K08794; EC 2.7.11.17]
  CAMK1D (138091570): calcium/calmodulin-dependent protein kinase I [K08794; EC 2.7.11.17]
  CREB5 (138079945): cyclic AMP-responsive element-binding protein 5 [K09047]
  CREB3L4 (138074071): cyclic AMP-responsive element-binding protein 3 [K09048]
  CREB3L2 (138080153): cyclic AMP-responsive element-binding protein 3 [K09048]
  CREB3 (138081377): cyclic AMP-responsive element-binding protein 3 [K09048]
  CREB3L3 (138085766): cyclic AMP-responsive element-binding protein 3 [K09048]
  CREB3L1 (138092475): cyclic AMP-responsive element-binding protein 3 [K09048]
  ATF6B (138069706): cyclic AMP-dependent transcription factor ATF-6 beta [K09049]
  ATF1 (138079069): activating transcription factor 1 [K09053]
  AGT (138086993): angiotensinogen [K09821]
  NPR1 (138071290): atrial natriuretic peptide receptor 1 [K12323; EC 4.6.1.2]
  NPPA (138090233): natriuretic peptide A [K12334]
  LDLR (138086502): low-density lipoprotein receptor [K12473]
  DAGLB (138075771): sn1-specific diacylglycerol lipase [K13806; EC 3.1.1.116]
  DAGLA (138084095): sn1-specific diacylglycerol lipase [K13806; EC 3.1.1.116]
  SCARB1 (138093505): scavenger receptor class B, member 1 [K13885]
  138093941: calcium release-activated calcium channel protein 1 [K16056]
  STAR (138079268): steroidogenic acute regulatory protein, mitochondrial [K16931]
  PRKCE (138091011): novel protein kinase C epsilon type [K18050; EC 2.7.11.13]
  PDE2A (138093271): cGMP-dependent 3',5'-cyclic phosphodiesterase [K18283; EC 3.1.4.17]
  PRKCB (138077147): classical protein kinase C beta type [K19662; EC 2.7.11.13]
  PRKCG (138095850): classical protein kinase C gamma type [K19663; EC 2.7.11.13]
